Organism: Arabidopsis thaliana Ler
Source: LerCyc enzyme list, placed on PMN pathways by enzyme name (computationally predicted pathway/genome database)

Reactions in order:
1. L-threonine => (Z)-2-aminobutenoate + H2O
   enzyme: threonine deaminase, encoded by GENE-AXX17_AT3G09750
2. (Z)-2-aminobutenoate => 2-iminobutanoate (spontaneous)
3. 2-iminobutanoate + H2O => 2-oxobutanoate + ammonium (EC 3.5.99.10; spontaneous)
   follows step 1
4. H+ + pyruvate + 2-oxobutanoate => (S)-2-aceto-2-hydroxybutanoate + CO2 (EC 2.2.1.6)
   no enzyme is linked to this step in the database
   follows step 1
5. H+ + (S)-2-aceto-2-hydroxybutanoate + NADPH => (R)-2,3-dihydroxy-3-methylpentanoate + NADP+ (EC 1.1.1.86)
   no enzyme is linked to this step in the database
6. (R)-2,3-dihydroxy-3-methylpentanoate => (3S)-3-methyl-2-oxopentanoate + H2O (EC 4.2.1.9)
   no enzyme is linked to this step in the database
7. L-glutamate + (3S)-3-methyl-2-oxopentanoate => L-isoleucine + 2-oxoglutarate (EC 2.6.1.42)
   no enzyme is linked to this step in the database

Genes (1): GENE-AXX17_AT3G09750

This is the pathway L-isoleucine biosynthesis I (from threonine)

Identifier: ILEUSYN-PWY
Pathway class: L-isoleucine Biosynthesis
Part of: superpathway of branched chain amino acid biosynthesis; superpathway of L-isoleucine biosynthesis I; superpathway of isoleucine and valine biosynthesis
Linked pathways: L-threonine -> L-threonine biosynthesis
Evidence in the reference record: experimental

Summary (from the reference record of this pathway):
All three branched-chain amino acids, leucine, isoleucine and valine, are essential amino acids, which human and animals must obtain from their diet. The biosynthesis pathways in plants are largely inferred from microbial pathways. Valine and leucine are both derived from pyruvate. Their biosynthesis shares the same initial steps. On the other hand, isoleucine is derived from threonine. However, the isoleucine biosynthesis pathway is almost parallel to valine biosynthesis, except for its first step which involves a threonine deaminase. These two pathways share four common enzymes, each enzyme has dual substrate specificity. Many steps in the branched-chain amino acid biosynthesis pathways are commercially significant targets for herbicides. They include threonine deaminase, acetolactate synthase, and ketol-acid reductoisomerase. This pathway occurs in plastids.
